Pathway: Sulfur metabolism - Citricoccus muralis
KEGG pathway cmua00920
Organism: Citricoccus muralis (Prokaryotes > Bacteria > Actinomycetota > Citricoccus)
The steps and any description are KEGG's general ones. This genome's genes are matched to them by orthology.
Class: Metabolism > Energy metabolism

[Cysteine biosynthesis, serine => cysteine (module M00021, complete in this genome)]
(1) L-Serine => O-Acetyl-L-serine. L-Serine + Acetyl-CoA <=> O-Acetyl-L-serine + CoA (R00586, EC 2.3.1.30). Catalysed by serine O-acetyltransferase: cysE (P8192_06815).
(2) O-Acetyl-L-serine + Hydrogen sulfide => L-Cysteine. O-Acetyl-L-serine + Hydrogen sulfide <=> L-Cysteine + Acetate (R00897, EC 2.5.1.47). Catalysed by cysteine synthase: cysK (P8192_06820), cysK (P8192_11575).

[Further reactions]
O-Succinyl-L-homoserine + Hydrogen sulfide => Succinate + L-Homocysteine. O-Succinyl-L-homoserine + Hydrogen sulfide <=> L-Homocysteine + Succinate (R01288, EC 2.5.1.48). Catalysed by cystathionine gamma-synthase: P8192_01790, P8192_03515, P8192_11060.
Thiosulfate => Sulfite. Thiosulfate + Cyanide ion <=> Sulfite + Thiocyanate (R01931, EC 2.8.1.1). Catalysed by thiosulfate/3-mercaptopyruvate sulfurtransferase: P8192_06070, P8192_07295, P8192_11585.
L-Homoserine => O-Succinyl-L-homoserine. Succinyl-CoA + L-Homoserine <=> CoA + O-Succinyl-L-homoserine (R01777, EC 2.3.1.46). Catalysed by homoserine O-acetyltransferase/O-succinyltransferase: P8192_05145.
Alkanesulfonate => Sulfite. Alkanesulfonate + Reduced FMN + Oxygen <=> Aldehyde + FMN + Sulfite + H2O (R07210, EC 1.14.14.5). Catalysed by FMN reductase: P8192_05895.
Dimethyl sulfone => Methanesulfonic acid. Dimethyl sulfone + 2 Reduced FMN + 2 Oxygen <=> Methanesulfonic acid + Formaldehyde + 2 FMN + 2 H2O (R10203, EC 1.14.14.35). Catalysed by dimethylsulfone monooxygenase: P8192_12745.
Methanesulfonic acid => Sulfite. Methanesulfonic acid + Reduced FMN + Oxygen <=> FMN + Sulfite + H2O + Formaldehyde (R10206, EC 1.14.14.34, 1.14.14.5). Catalysed by FMN reductase: P8192_05895.

[Other genes on the map]
P8192_02520: aliphatic sulfonate ABC transporter substrate-binding protein [K15553]
P8192_02515: ABC transporter permease [K15554]
P8192_02525: ABC transporter ATP-binding protein [K15555; EC 7.6.2.14]

[Modules complete in this genome]
Cysteine biosynthesis, serine => cysteine (M00021)
